Organism: Homo sapiens

Predicted complexes listed under this subunit:
PFKL, SLC25A11, [this subunit] [hu.MAP3]
DPM1, BDH1, [this subunit], RARS2, GFM2, TFB2M, AASS [hu.MAP2]

Subunit: HSD17B12